Organism: Candidatus Accumulibacter aalborgensis. Proteins placed by automatic annotation (unreviewed entries).

Other members. Genes: ACCAA_120005 (A0A1A8XGS6), phbC (ACCAA_120006, A0A1A8XHR0)

Pathway: poly-(R)-3-hydroxybutanoate biosynthesis (biopolymer metabolism) in Candidatus Accumulibacter aalborgensis.
